ZNF440: predicted functional interactions
Reactome functional interaction network. Organism: Homo sapiens.

- ZNF440 has a predicted functional interaction (classifier score) with SP5 (0.89), SP7 (0.89), VEZF1 (0.89), YY2 (0.89), ZBTB11 (0.91), ZBTB24 (0.91), ZBTB3 (0.89), ZBTB40 (0.89), ZBTB41 (0.89), ZBTB42 (0.89), ZBTB43 (0.89), ZBTB47 (0.89), ZFP2 (0.89), ZKSCAN1 (0.89), ZKSCAN4 (0.89), ZNF100 (0.91), ZNF101 (0.91), ZNF107 (0.89), ZNF114 (0.89), ZNF124 (0.88), ZNF136 (0.89), ZNF14 (0.89), ZNF141 (0.91), ZNF142 (0.89), ZNF165 (0.89), ZNF169 (0.89), ZNF17 (0.89), ZNF174 (0.88), ZNF222 (0.89), ZNF223 (0.89), ZNF224 (0.89), ZNF225 (0.89), ZNF232 (0.91), ZNF233 (0.89), ZNF254 (0.89), ZNF256 (0.89), ZNF26 (0.89), ZNF263 (0.91), ZNF264 (0.89), ZNF273 (0.91), ZNF275 (0.89), ZNF304 (0.89), ZNF319 (0.89), ZNF32 (0.89), ZNF329 (0.89), ZNF358 (0.91), ZNF382 (0.89), ZNF383 (0.88), ZNF394 (0.89), ZNF396 (0.88), ZNF397 (0.91), ZNF408 (0.91), ZNF416 (0.89), ZNF417 (0.91), ZNF418 (0.89), ZNF419 (0.90), ZNF420 (0.89), ZNF430 (0.91), ZNF431 (0.89), ZNF433 (0.93), ZNF439 (0.88), ZNF44 (0.89), ZNF441 (0.90), ZNF442 (0.89), ZNF443 (0.90), ZNF449 (0.89), ZNF460 (0.89), ZNF479 (0.89), ZNF48 (0.89), ZNF485 (0.89), ZNF486 (0.91), ZNF490 (0.90), ZNF491 (0.89), ZNF492 (0.89), ZNF497 (0.89), ZNF502 (0.89), ZNF506 (0.89), ZNF510 (0.90), ZNF517 (0.89), ZNF519 (0.89), ZNF524 (0.89), ZNF530 (0.89), ZNF547 (0.89), ZNF548 (0.89), ZNF549 (0.89), ZNF554 (0.89), ZNF558 (0.89), ZNF559 (0.88), ZNF562 (0.89), ZNF563 (0.89), ZNF566 (0.89), ZNF57 (0.89), ZNF575 (0.91), ZNF581 (0.91), ZNF584 (0.89), ZNF586 (0.89), ZNF597 (0.89), ZNF607 (0.88), ZNF610 (0.89), ZNF621 (0.88), ZNF625 (0.90), ZNF626 (0.91), ZNF627 (0.91), ZNF646 (0.91), ZNF652 (0.91), ZNF653 (0.89), ZNF660 (0.89), ZNF664 (0.91), ZNF670 (0.91), ZNF671 (0.88), ZNF676 (0.89), ZNF679 (0.91), ZNF680 (0.89), ZNF682 (0.91), ZNF683 (0.89), ZNF687 (0.89), ZNF689 (0.89), ZNF692 (0.89), ZNF696 (0.88), ZNF697 (0.89), ZNF700 (0.92), ZNF701 (0.89), ZNF707 (0.91), ZNF708 (0.89), ZNF709 (0.89), ZNF713 (0.91), ZNF714 (0.89), ZNF716 (0.89), ZNF718 (0.89), ZNF730 (0.89), ZNF732 (0.89), ZNF736 (0.89), ZNF737 (0.89), ZNF764 (0.88), ZNF765 (0.90), ZNF776 (0.89), ZNF778 (0.89), ZNF785 (0.89), ZNF786 (0.89), ZNF791 (0.89), ZNF799 (0.89), ZNF800 (0.89), ZNF823 (0.92), ZNF829 (0.89), ZNF83 (0.89), ZNF844 (0.89), ZNF85 (0.88), ZNF875 (0.89), ZNF883 (0.89), ZNF90 (0.88).
- ZNF440 has a predicted functional interaction (classifier score) with ZNF98 (0.89), ZSCAN16 (0.89), ZSCAN20 (0.89), ZSCAN22 (0.89), ZSCAN25 (0.88), ZSCAN32 (0.88), ZSCAN4 (0.88), ZSCAN9 (0.89).